EMBL GEMs Sulfitobacter noctilucae NB 68: Folate Metabolism
Organism: Sulfitobacter noctilucae NB 68
12 reactions and 11 genes.
The model file names no subsystems; reactions are grouped by the subsystem or pathway that their identifiers have in BiGG, VMH, KEGG or MetaCyc, so a group may be only a fragment of its pathway.

1. Glycolaldehyde dehydrogenase, EC 1.2.1.21
   Glycolaldehyde + H2O + NAD+ -> Glycolate + 2 H+ + NADH  (cytosol)
   Genes: WP_025050122.1

2. 2-amino-4-hydroxy-6-hydroxymethyldihydropteridine diphosphokinase
   ATP + 2 Amino 4 hydroxy 6 hydroxymethyl 7 8 dihydropteridine -> AMP + H+ + 2 Amino 4 hydroxy 6 hydroxymethyl 7 8 dihydropteridine diphosphate  (cytosol)
   Genes: WP_025051353.1

3. Dihydropteroate synthase, EC 2.5.1.15
   4-Aminobenzoate + 2 Amino 4 hydroxy 6 hydroxymethyl 7 8 dihydropteridine diphosphate -> Dihydropteroate + Diphosphate  (cytosol)
   Genes: WP_025051353.1 or WP_025053423.1

4. Methylenetetrahydrofolate dehydrogenase (NADP), EC 1.5.1.5
   5,10-Methylenetetrahydrofolate + NADP+ <-> 5,10-Methenyltetrahydrofolate + NADPH  (cytosol)
   Genes: WP_025052222.1

5. Methenyltetrahydrofolate cyclohydrolase, EC 3.5.4.9
   H2O + 5,10-Methenyltetrahydrofolate <-> 10-Formyltetrahydrofolate + H+  (cytosol)
   Genes: WP_025052221.1 or WP_025052222.1

6. Tetrahydrofolate aminomethyltransferase, EC 2.1.2.10
   H2O + 5,10-Methenyltetrahydrofolate -> 5-Formyltetrahydrofolate + H+  (cytosol)
   Genes: WP_037970467.1

7. Aminomethyltransferase, EC 2.1.2.10
   5-Formyltetrahydrofolate + H+ -> H2O + 5,10-Methenyltetrahydrofolate  (cytosol)
   Genes: WP_025050152.1 or WP_025052005.1 or WP_025053608.1

8. 5-Formyltetrahydrofolate, EC 2.1.2.5
   5-Formyltetrahydrofolate + L-Glutamate + H+ -> 5,6,7,8-Tetrahydrofolate + N-Formyl-L-glutamate  (cytosol)

9. Formate-tetrahydrofolate ligase, EC 6.3.4.3
   ATP + Formate + 5,6,7,8-Tetrahydrofolate -> 10-Formyltetrahydrofolate + ADP + Phosphate  (cytosol)
   Genes: WP_025052221.1

10. Methylenetetrahydrofolate dehydrogenase  NAD, EC 1.5.1.15
   5,10-Methylenetetrahydrofolate + NAD+ -> 5,10-Methenyltetrahydrofolate + NADH  (cytosol)
   Genes: WP_025050644.1

11. 5,10-methylenetetrahydrofolate reductase (NADH), EC 1.5.1.20
   2 H+ + 5,10-Methylenetetrahydrofolate + NADH -> 5-Methyltetrahydrofolate + NAD+  (cytosol)
   Genes: WP_025052298.1

12. 5,10-methylenetetrahydrofolate reductase (NADH), EC 1.5.1.20
   H+ + 5,10-Methylenetetrahydrofolate + NADH -> 5-Methyltetrahydrofolate + NAD+  (cytosol)
   Genes: WP_025052298.1

Genes: WP_025051353.1, WP_025053423.1, WP_025050152.1, WP_025052005.1, WP_025053608.1, WP_025052221.1, WP_025050122.1, WP_025052222.1, WP_025050644.1, WP_025052298.1, WP_037970467.1